Pathway: Ascorbate and aldarate metabolism - Colius striatus (speckled mousebird)
KEGG pathway csti00053
Organism: Colius striatus (speckled mousebird) (Eukaryotes > Animals > Birds > other Telluraves)
Genes are placed on KEGG's reference pathway by orthology. The organism may not use every step.
Class: Metabolism > Carbohydrate metabolism

Ascorbate biosynthesis, animals, glucose-1P => ascorbate (module M00129, partly present):
Step 1: D-Glucose 1-phosphate => UDP-glucose. UTP + D-Glucose 1-phosphate <=> Diphosphate + UDP-glucose (R00289, EC 2.7.7.9). Catalysed by UTP--glucose-1-phosphate uridylyltransferase: UGP2 (104563495).
Step 2: UDP-glucose => UDP-glucuronate. UDP-glucose + H2O + 2 NAD+ <=> UDP-glucuronate + 2 NADH + 2 H+ (R00286, EC 1.1.1.22). Catalysed by UDPglucose 6-dehydrogenase: UGDH (104550407).
Step 3: UDP-glucuronate <=> beta-D-Glucuronoside. UDP-glucuronate + ROH <=> UDP + beta-D-Glucuronoside (R01383, EC 2.4.1.17). Catalysed by glucuronosyltransferase: 104557476, 104561537, 104561538, 104561540.
Step 4: beta-D-Glucuronoside => D-Glucuronate. H2O + beta-D-Glucuronoside <=> D-Glucuronate + Alcohol (R01478, EC 3.2.1.31). Catalysed by klotho: KL (104555185).
Step 5: D-Glucuronate <=> L-Gulonate. L-Gulonate + NADP+ <=> D-Glucuronate + NADPH + H+ (R01481, EC 1.1.1.2). Catalysed by alcohol dehydrogenase (NADP+): AKR1A1 (104558928).
Step 6: L-Gulonate <=> L-Gulono-1,4-lactone. L-Gulono-1,4-lactone + H2O <=> L-Gulonate (R02933, EC 3.1.1.17). Catalysed by gluconolactonase: RGN (104550640), 104551565.
Step 7: L-Gulono-1,4-lactone => Ascorbate. L-Gulono-1,4-lactone + Oxygen <=> L-xylo-Hexulonolactone + Hydrogen peroxide (R03184, EC 1.1.3.8). Catalysed by L-gulonolactone oxidase: 104562417. Then: Ascorbate <=> L-xylo-Hexulonolactone (R00647). Non-enzymatic. Alternatively: L-Gulono-1,4-lactone + Oxygen <=> Ascorbate + Hydrogen peroxide (R10053, EC 1.1.3.8). Catalysed by L-gulonolactone oxidase: 104562417.

Further reactions:
- UDP-glucuronate => D-Glucuronate. UDP-glucuronate + H2O <=> UDP + D-Glucuronate (R08615, EC 2.4.1.17). Catalysed by glucuronosyltransferase: 104557476, 104561537, 104561538, 104561540.
- D-Glucuronolactone <=> D-Glucarate. D-Glucuronolactone + NAD+ + 2 H2O <=> D-Glucarate + NADH + H+ (R02957, EC 1.2.1.3). Catalysed by aldehyde dehydrogenase (NAD+): ALDH2 (104558972), ALDH3A2 (104561355); aldehyde dehydrogenase family 9 member A1: ALDH9A1 (104560212); aldehyde dehydrogenase family 7 member A1: ALDH7A1 (104562101).
- 2,5-Dioxopentanoate <=> 2-Oxoglutarate. 2,5-Dioxopentanoate + NADP+ + H2O <=> 2-Oxoglutarate + NADPH + H+ (R00264, EC 1.2.1.3). Catalysed by aldehyde dehydrogenase (NAD+): ALDH2, ALDH3A2.

Compounds on the reference map, across all species:
Pyruvate; 2-Oxoglutarate; UDP-glucose; Ascorbate; GDP-mannose; myo-Inositol; UDP-glucuronate; D-Glucuronate; D-Arabinose; D-Xylulose 5-phosphate; L-Arabinose; D-Galacturonate; 2,5-Dioxopentanoate; L-Arabinonate; D-Tagaturonate; UDP-D-galacturonate; 3-Dehydro-L-gulonate; D-Arabinono-1,4-lactone; 5-Dehydro-4-deoxy-D-glucarate; 2-Dehydro-3-deoxy-L-arabinonate; L-Gulonate; D-Glucarate; D-Arabinonate; D-Galactarate; L-Gulono-1,4-lactone; Monodehydroascorbate; L-Ribulose 5-phosphate; L-Arabinono-1,4-lactone; L-Galactono-1,4-lactone; 2-Hydroxy-3-oxopropanoate; Threonate; L-Galactose; GDP-L-galactose; D-Glucuronolactone; beta-D-Glucuronoside; 3-Dehydro-L-threonate; L-xylo-Hexulonolactone; L-Xylulose 5-phosphate; 2-Dehydro-3-deoxy-D-xylonate; 2-Dehydro-3-deoxy-D-glucarate; 1-Phospho-alpha-D-galacturonate; (4R,5S)-4,5,6-Trihydroxy-2,3-dioxohexanoate; D-Glucuronate 1-phosphate; L-Xylonate; L-Lyxonate; Dehydroascorbate; Dehydro-D-arabinono-1,4-lactone; 3-Dehydro-L-gulonate 6-phosphate; L-Gulose; L-Gulose 1-phosphate; GDP-L-gulose; beta-L-Galactose 1-phosphate; L-Galactonate; L-Ascorbate 6-phosphate; D-Galactaro-1,5-lactone; D-Galactaro-1,4-lactone; L-Galactono-1,5-lactone

Related pathways:
- Citrate cycle (TCA cycle); Pentose and glucuronate interconversions; Fructose and mannose metabolism; Amino sugar and nucleotide sugar metabolism; Glyoxylate and dicarboxylate metabolism
